GDP-L-fucose biosynthesis via de novo pathway in Hydrogenophaga borbori

Class: Nucleotide-sugar biosynthesis. Proteins placed by automatic annotation (unreviewed entries).

Sub-pathway: GDP-L-fucose from GDP-alpha-D-mannose
Step 2 of 2: GDP-L-fucose synthase (EC 1.1.1.271). Genes: fcl (DY262_15865, A0A372EH14)
  GDP-beta-L-fucose + NADP(+) = GDP-4-dehydro-alpha-D-rhamnose + NADPH + H(+) [RHEA:18885]
